Hydrogen sulfide biosynthesis in Novimethylophilus kurashikiensis

Class: Sulfur metabolism. Proteins placed by automatic annotation (unreviewed entries).

Sub-pathway: sulfite from sulfate
Step 2 of 3: adenylyl-sulfate kinase (EC 2.7.1.25). Genes: cysC (NMK_1075, A0A2R5FA59)
  adenosine 5'-phosphosulfate + ATP = 3'-phosphoadenylyl sulfate + ADP + H(+) [RHEA:24152]
